Organism: Rhizopus azygosporus. Proteins placed by automatic annotation (unreviewed entries).

Sub-pathway: L-histidine from 5-phospho-alpha-D-ribose 1-diphosphate
Step 1 of 9: ATP phosphoribosyltransferase (EC 2.4.2.17). Genes: HIS1 (CU097_008935, A0A367JJX4)
  1-(5-phospho-beta-D-ribosyl)-ATP + diphosphate = 5-phospho-alpha-D-ribose 1-diphosphate + ATP [RHEA:18473]
Step 3 of 9: phosphoribosyl-AMP cyclohydrolase (EC 3.5.4.19); phosphoribosyl-ATP diphosphatase (EC 3.6.1.31). Genes: HIS4_1 (CU097_006878, A0A367J152), HIS4_2 (CU097_007745, A0A367J4T8)
  1-(5-phospho-beta-D-ribosyl)-5'-AMP + H2O = 1-(5-phospho-beta-D-ribosyl)-5-[(5-phospho-beta-D-ribosylamino)methylideneamino]imidazole-4-carboxamide [RHEA:20049]
  1-(5-phospho-beta-D-ribosyl)-ATP + H2O = 1-(5-phospho-beta-D-ribosyl)-5'-AMP + diphosphate + H(+) [RHEA:22828]
Step 5 of 9: imidazole glycerol-phosphate synthase (EC 4.3.2.10); glutaminase (EC 3.5.1.2). Genes: HIS7_1 (CU097_012985, A0A367K2K5), HIS7_2 (CU097_015180, A0A367KEA2)
  5-[(5-phospho-1-deoxy-D-ribulos-1-ylimino)methylamino]-1-(5-phospho-beta-D-ribosyl)imidazole-4-carboxamide + L-glutamine = D-erythro-1-(imidazol-4-yl)glycerol 3-phosphate + 5-amino-1-(5-phospho-beta-D-ribosyl)imidazole-4-carboxamide + L-glutamate + H(+) [RHEA:24793]
  L-glutamine + H2O = L-glutamate + NH4(+) [RHEA:15889]
Step 6 of 9: imidazoleglycerol-phosphate dehydratase (EC 4.2.1.19). Genes: HIS3_1 (CU097_008642, A0A367JD64), HIS3_2 (CU097_010810, A0A367K433)
  D-erythro-1-(imidazol-4-yl)glycerol 3-phosphate = 3-(imidazol-4-yl)-2-oxopropyl phosphate + H2O [RHEA:11040]
Step 8 of 9: histidinol-phosphatase (EC 3.1.3.15). Genes: HIS2 (CU097_007790, A0A367JCL1)
  L-histidinol phosphate + H2O = L-histidinol + phosphate [RHEA:14465]

Pathway: L-histidine biosynthesis (amino-acid biosynthesis) in Rhizopus azygosporus.
